Organism: Catharanthus roseus
Source: CroseusCyc enzyme list, placed on PMN pathways by enzyme name (computationally predicted pathway/genome database)

Reaction steps:
1. a (2R,3S,4S)-leucoanthocyanidin + 2-oxoglutarate + dioxygen => a (4S)- 2,3-dehydroflavan-3,4-diol + succinate + CO2 + H2O (EC 1.14.20.4)
   enzyme: anthocyanidin synthase, encoded by CRO_138300, CRO_132028, CRO_137503, CRO_129397, CRO_131792
2. a (4S)- 2,3-dehydroflavan-3,4-diol + H+ => an anthocyanidin with a 3-hydroxy group + H2O (spontaneous)
3. an anthocyanidin with a 3-hydroxy group + 2 NAD(P)H + H+ => a (2R,3R)-flavan-3-ol + 2 NAD(P)+ (EC 1.3.1.77)
   no enzyme is linked to this step in the database
4. a (2R,3R)-flavan-3-ol + UDP-α-D-glucose => a (2R,3R)-flavan-3-ol-3'-O-glucoside + UDP + H+ (EC 2.4.1)
   no enzyme is linked to this step in the database
5. a (2R,3S,4S)-leucoanthocyanidin + NADPH + H+ => a (2R,3S)-flavan-3-ol + NADP+ + H2O (EC 1.17.1.3)
   enzyme: leucoanthocyanidin reductase, encoded by CRO_109974
6. a (2R,3S)-flavan-3-ol + UDP-α-D-glucose => a (2R,3S)-flavan-3-ol-3'-O-glucoside + UDP + H+ (EC 2.4.1)
   no enzyme is linked to this step in the database
7. a (2R,3R)-flavan-3-ol-3'-O-glucoside + a (2R,3S)-flavan-3-ol-3'-O-glucoside + dioxygen => a proanthocyanidin + 2 H2O + 2 β-D-glucopyranose
   no enzyme is linked to this step in the database
   follows step 4

Genes (6): CRO_138300, CRO_132028, CRO_137503, CRO_129397, CRO_131792, CRO_109974

This is the pathway proanthocyanidins biosynthesis from flavanols

Identifier: PWY-641
Pathway class: Proanthocyanidin Biosynthesis
Linked pathways: an anthocyanidin -> anthocyanin biosynthesis; (2R,3S,4S)-leucocyanidin -> leucopelargonidin and leucocyanidin biosynthesis; (2R,3S,4S)-leucopelargonidin -> leucopelargonidin and leucocyanidin biosynthesis
Evidence in the reference record: experimental
References: PMID 12376625, 12368498, 11549766, 11283341

Summary (from the reference record of this pathway):
Proanthocyanin biosynthesis occurs in Arabidopsis mainly in the seed coat. Proanthocyanidin is a condensed tannin, or polymeric flavonol.
